# Glycosylphosphatidylinositol (GPI)-anchor biosynthesis - Encephalitozoon romaleae
KEGG pathway ero00563
Organism: Encephalitozoon romaleae (Eukaryotes > Fungi > Fungi incertae sedis > Microsporidia)
The steps and any description are KEGG's general ones. This genome's genes are matched to them by orthology.
Class: Metabolism > Glycan biosynthesis and metabolism

Reactions
  1-Phosphatidyl-D-myo-inositol => (GlcNAc)1 (Ino-P)1. UDP-N-acetyl-D-glucosamine + 1-Phosphatidyl-D-myo-inositol <=> UDP + G00143 (R05916, EC 2.4.1.198). Catalysed by phosphatidylinositol N-acetylglucosaminyltransferase subunit A: EROM_090580.
  (GlcNAc)1 (Ino-P)1 => (GlcN)1 (Ino-P)1. G00143 + H2O <=> G00144 + Acetate (R05917, EC 3.5.1.89). Catalysed by N-acetylglucosaminylphosphatidylinositol deacetylase: EROM_080220.
  (GlcN)1 (Ino-P)1 => (GlcN)1 (Ino(acyl)-P)1. G00144 + Palmitoyl-CoA <=> G00145 + CoA (R05918, EC 2.3.-.-). Catalysed by glucosaminylphosphatidylinositol acyltransferase: EROM_090040, EROM_050700.
  (GlcN)1 (Ino(acyl)-P)1 (Man)1 <=> (GlcN)1 (Ino(acyl)-P)1 (Man)2. G00146 + Dolichyl phosphate D-mannose <=> G13128 + Dolichyl phosphate (R12350, EC 2.4.1.-). Catalysed by GPI mannosyltransferase 2: EROM_090940.
  (GlcN)1 (Ino(acyl)-P)1 (Man)3 (EtN)1 (P)1 => (GlcN)1 (Ino(acyl)-P)1 (Man)3 (EtN)2 (P)2. Phosphatidylethanolamine + G00149 <=> 1,2-Diacyl-sn-glycerol + G13044 (R08107, EC 2.7.-.-). Catalysed by GPI ethanolamine phosphate transferase 3 subunit O: EROM_070240.
  (GlcN)1 (Ino(acyl)-P)1 (Man)4 (EtN)1 (P)1 + Phosphatidylethanolamine => (GlcN)1 (Ino(acyl)-P)1 (Man)4 (EtN)2 (P)2. Phosphatidylethanolamine + G00140 <=> 1,2-Diacyl-sn-glycerol + G00141 (R05923, EC 2.7.-.-). Catalysed by GPI ethanolamine phosphate transferase 3 subunit O: EROM_070240.

Other genes on the map
  EROM_091490: glycosylphosphatidylinositol transamidasesubunit Gpi8 [K05290]
